Lipoprotein biosynthesis (signal peptide cleavage) in Pseudooctadecabacter jejudonensis

Class: Protein modification. Proteins placed by automatic annotation (unreviewed entries).

Other members. Genes: lspA (PSJ8397_01838, A0A1Y5SA95)
